One subsystem of 16bestgem Chordaria linearis, a genome-scale metabolic model of Chordaria linearis: 3 reactions and 5 genes.

reaction | equation | compartment | EC | gene rule | PMID
Trimethylaminoacetate:L-homosysteine S-methyltransferase | L-homocysteine + glycine betaine -> L-methionine + N,N-dimethylglycine | cytosol | - | C_linearis_contig69_14266_1 | -
5,10-Methylenetetrahydrofolate:glycine hydroxymethyltransferase | L-serine + a tetrahydrofolate <-> glycine + a 5,10-methylenetetrahydrofolate + H2O | cytosol | - | (C_linearis_contig1_303_1) or (C_linearis_contig53_12327_1) or (C_linearis_contig20_5085_1) | -
RXN-22741 | sarcosine + a tetrahydrofolate + an oxidized electron-transfer flavoprotein + H+ -> glycine + a 5,10-methylenetetrahydrofolate + a reduced electron-transfer flavoprotein | cytosol | - | C_linearis_contig53_12183_1 | -

Subsystem: glycine betaine degradation II (mammalian)